Organism: Vagococcus hydrophili. Proteins placed by automatic annotation (unreviewed entries).

Sub-pathway: D-ribose 5-phosphate from D-ribulose 5-phosphate (non-oxidative stage)
Step 1 of 1: ribose-5-phosphate isomerase (EC 5.3.1.6). Genes: rpiA (G7082_05580, A0A6G8ASV7)
  aldehydo-D-ribose 5-phosphate = D-ribulose 5-phosphate [RHEA:14657]

Sub-pathway: D-ribulose 5-phosphate from D-glucose 6-phosphate (oxidative stage)
Step 1 of 3: glucose-6-phosphate dehydrogenase (NADP(+)) (EC 1.1.1.49); glucose-6-phosphate dehydrogenase [NAD(P)(+)] (EC 1.1.1.363). Genes: zwf (G7082_02700, A0A6G8ARC0)
  D-glucose 6-phosphate + NADP(+) = 6-phospho-D-glucono-1,5-lactone + NADPH + H(+) [RHEA:15841]
Step 3 of 3: phosphogluconate dehydrogenase (NADP(+)-dependent, decarboxylating) (EC 1.1.1.44). Genes: gndA (G7082_13835, A0A6G8AWM8)
  6-phospho-D-gluconate + NADP(+) = D-ribulose 5-phosphate + CO2 + NADPH [RHEA:10116]

Pathway: pentose phosphate pathway (carbohydrate degradation) in Vagococcus hydrophili.
